7,8-dihydroneopterin triphosphate biosynthesis in Paraburkholderia dioscoreae

Class: Cofactor biosynthesis. Proteins placed by automatic annotation (unreviewed entries).

Sub-pathway: 7,8-dihydroneopterin triphosphate from GTP
Step 1 of 1: GTP cyclohydrolase I (EC 3.5.4.16). Genes: folE (PDMSB3_0229, A0A5Q4YX16), folE (PDMSB3_2735, A0A5Q4ZNX3)
  GTP + H2O = 7,8-dihydroneopterin 3'-triphosphate + formate + H(+) [RHEA:17473]
